Pathway: Cysteine and methionine metabolism - Nitratifractor salsuginis
KEGG pathway nsa00270
Organism: Nitratifractor salsuginis (Prokaryotes > Bacteria > Campylobacterota > Nitratifractor)
The steps and any description are KEGG's general ones. This genome's genes are matched to them by orthology.
Class: Metabolism > Amino acid metabolism

Cysteine and methionine are sulfur-containing amino acids. Cysteine is synthesized from serine through different pathways in different organism groups. In bacteria and plants, cysteine is converted from serine (via acetylserine) by transfer of hydrogen sulfide. In animals, methionine-derived homocysteine is used as sulfur source and its condensation product with serine (cystathionine) is converted to cysteine. Cysteine is metabolized to pyruvate in multiple routes. Methionine is an essential amino acid, which animals cannot synthesize. In bacteria and plants, methionine is synthesized from aspartate. S-Adenosylmethionine (SAM), synthesized from methionine and ATP, is a methyl group donor in many important transfer reactions including DNA methylation for regulation of gene expression. SAM may also be used to regenerate methionine in the methionine salvage pathway.

Cysteine biosynthesis, serine => cysteine (module M00021, complete in this genome):
(1) L-Serine <=> O-Acetyl-L-serine. L-Serine + Acetyl-CoA <=> O-Acetyl-L-serine + CoA (R00586, EC 2.3.1.30). Catalysed by serine O-acetyltransferase: Nitsa_1041.
(2) O-Acetyl-L-serine + Hydrogen sulfide => L-Cysteine. O-Acetyl-L-serine + Hydrogen sulfide <=> L-Cysteine + Acetate (R00897, EC 2.5.1.47). Catalysed by cysteine synthase: Nitsa_0153.

Methionine biosynthesis, aspartate => homoserine => methionine (module M00017, partly present):
(1) L-Aspartate => 4-Phospho-L-aspartate. ATP + L-Aspartate <=> ADP + 4-Phospho-L-aspartate (R00480, EC 2.7.2.4). Catalysed by aspartate kinase: Nitsa_0638.
(2) 4-Phospho-L-aspartate => L-Aspartate 4-semialdehyde. L-Aspartate 4-semialdehyde + Orthophosphate + NADP+ <=> 4-Phospho-L-aspartate + NADPH + H+ (R02291, EC 1.2.1.11). Catalysed by aspartate-semialdehyde dehydrogenase: Nitsa_1012.
(3) L-Aspartate 4-semialdehyde <=> L-Homoserine. L-Homoserine + NAD+ <=> L-Aspartate 4-semialdehyde + NADH + H+ (R01773, EC 1.1.1.3). Catalysed by homoserine dehydrogenase: Nitsa_1850. Alternatively: L-Homoserine + NADP+ <=> L-Aspartate 4-semialdehyde + NADPH + H+ (R01775, EC 1.1.1.3). Catalysed by homoserine dehydrogenase: Nitsa_1850.
(4) L-Homoserine <=> O-Succinyl-L-homoserine. Succinyl-CoA + L-Homoserine <=> CoA + O-Succinyl-L-homoserine (R01777, EC 2.3.1.46). Catalysed by homoserine O-acetyltransferase/O-succinyltransferase: Nitsa_0428.
(5) O-Succinyl-L-homoserine => L-Cystathionine. Reaction R03260. No gene is listed for this step.
(6) From the product of step 3: L-Homoserine => O-Phospho-L-homoserine. ATP + L-Homoserine <=> ADP + O-Phospho-L-homoserine (R01771, EC 2.7.1.39). Catalysed by homoserine kinase: Nitsa_1899.
(7) O-Phospho-L-homoserine => L-Cystathionine. Reaction R13363. No gene is listed for this step.
(8) L-Cystathionine => L-Homocysteine. L-Cystathionine + H2O <=> L-Homocysteine + Ammonia + Pyruvate (R01286, EC 4.4.1.13). Catalysed by cysteine-S-conjugate beta-lyase: Nitsa_2011.
(9) L-Homocysteine => L-Methionine. 5-Methyltetrahydrofolate + L-Homocysteine <=> Tetrahydrofolate + L-Methionine (R00946, EC 2.1.1.13). Catalysed by 5-methyltetrahydrofolate--homocysteine methyltransferase: Nitsa_0482. Alternatively: 5-Methyltetrahydropteroyltri-L-glutamate + L-Homocysteine <=> Tetrahydropteroyltri-L-glutamate + L-Methionine (R04405, EC 2.1.1.14). Catalysed by 5-methyltetrahydropteroyltriglutamate--homocysteine methyltransferase: Nitsa_1103.

Methionine degradation (module M00035, partly present):
(1) L-Methionine => S-Adenosyl-L-methionine. Orthophosphate + Diphosphate + S-Adenosyl-L-methionine <=> ATP + L-Methionine + H2O (R00177, EC 2.5.1.6). Catalysed by S-adenosylmethionine synthetase: Nitsa_0298.
(2) S-Adenosyl-L-methionine => S-Adenosyl-L-homocysteine. S-Adenosyl-L-methionine + DNA cytosine <=> S-Adenosyl-L-homocysteine + 5-Methylcytosine in DNA (R04858, EC 2.1.1.37). Catalysed by DNA (cytosine-5)-methyltransferase 1: Nitsa_1823, Nitsa_1180.
(3) S-Adenosyl-L-homocysteine => L-Homocysteine. Reaction R00192. No gene is listed for this step.
(4) L-Serine + L-Homocysteine => L-Cystathionine. Reaction R01290. No gene is listed for this step.

Further reactions:
S-Adenosylmethioninamine => 5'-Methylthioadenosine. S-Adenosylmethioninamine + Putrescine <=> 5'-Methylthioadenosine + Spermidine (R01920, EC 2.5.1.16). Catalysed by spermidine synthase: Nitsa_0030.
5'-Methylthioadenosine => 5-Methylthio-D-ribose. 5'-Methylthioadenosine + H2O <=> Adenine + 5-Methylthio-D-ribose (R01401, EC 3.2.2.9). Catalysed by adenosylhomocysteine/aminodeoxyfutalosine nucleosidase: Nitsa_0796.
5'-Methylthioadenosine => S-Methyl-5-thio-D-ribose 1-phosphate. 5'-Methylthioadenosine + Orthophosphate <=> Adenine + S-Methyl-5-thio-D-ribose 1-phosphate (R01402, EC 2.4.2.28). Catalysed by purine-nucleoside/S-methyl-5'-thioadenosine phosphorylase / adenosine deaminase: Nitsa_0926.
S-Adenosyl-L-homocysteine => S-Ribosyl-L-homocysteine. S-Adenosyl-L-homocysteine + H2O <=> S-Ribosyl-L-homocysteine + Adenine (R00194, EC 3.2.2.9). Catalysed by adenosylhomocysteine/aminodeoxyfutalosine nucleosidase: Nitsa_0796.
S-Ribosyl-L-homocysteine => L-Homocysteine. S-Ribosyl-L-homocysteine <=> (S)-4,5-Dihydroxypentane-2,3-dione + L-Homocysteine (R01291, EC 4.4.1.21). Catalysed by S-ribosylhomocysteine lyase: Nitsa_1692.
Methanethiol => L-Methionine. O-Acetyl-L-homoserine + Methanethiol <=> L-Methionine + Acetate (R00651, EC 2.5.1.49). Catalysed by O-acetylhomoserine (thiol)-lyase: Nitsa_0427.
L-Homoserine => O-Acetyl-L-homoserine. Acetyl-CoA + L-Homoserine <=> CoA + O-Acetyl-L-homoserine (R01776, EC 2.3.1.31). Catalysed by homoserine O-acetyltransferase/O-succinyltransferase: Nitsa_0428.
O-Acetyl-L-homoserine => L-Homocysteine. O-Acetyl-L-homoserine + Hydrogen sulfide <=> L-Homocysteine + Acetate (R01287, EC 2.5.1.49). Catalysed by O-acetylhomoserine (thiol)-lyase: Nitsa_0427.
O-Acetyl-L-homoserine => L-Homocysteine. O-Acetyl-L-homoserine + Thiosulfate + Thioredoxin + H+ <=> L-Homocysteine + Sulfite + Thioredoxin disulfide + Acetate (R02026). Catalysed by O-acetylhomoserine (thiol)-lyase: Nitsa_0427.
2-Oxobutanoate <=> (S)-2-Aminobutanoate. (S)-2-Aminobutanoate + 2-Oxoglutarate <=> 2-Oxobutanoate + L-Glutamate (R10991, EC 2.6.1.42). Catalysed by branched-chain amino acid aminotransferase: Nitsa_0585.
L-Cysteine <=> Pyruvate. L-Cysteine + H2O <=> Hydrogen sulfide + Pyruvate + Ammonia (R00782, EC 4.4.1.13). Catalysed by cysteine-S-conjugate beta-lyase: Nitsa_2011.
3-Sulfino-L-alanine => 3-Sulfinylpyruvate. 3-Sulfino-L-alanine + 2-Oxoglutarate <=> 3-Sulfinylpyruvate + L-Glutamate (R02619, EC 2.6.1.1). Catalysed by aspartate aminotransferase: Nitsa_1490.
L-Cysteine <=> Mercaptopyruvate. L-Cysteine + 2-Oxoglutarate <=> Mercaptopyruvate + Glutamate (R00896, EC 2.6.1.1). Catalysed by aspartate aminotransferase: Nitsa_1490.
L-Cysteate <=> 3-Sulfopyruvate. L-Cysteate + 2-Oxoglutarate <=> 3-Sulfopyruvate + L-Glutamate (R02433, EC 2.6.1.1). Catalysed by aspartate aminotransferase: Nitsa_1490.
L-Cysteine <=> D-Cysteine (R00903, EC 5.1.1.10). Catalysed by amino-acid racemase: Nitsa_1333.
L-Cystine => Thiocysteine. L-Cystine + H2O <=> Pyruvate + Ammonia + Thiocysteine (R02408, EC 4.4.1.13). Catalysed by cysteine-S-conjugate beta-lyase: Nitsa_2011.
3-Phosphonooxypyruvate <=> 3-Phospho-D-glycerate. 3-Phospho-D-glycerate + NAD+ <=> 3-Phosphonooxypyruvate + NADH + H+ (R01513, EC 1.1.1.95). Catalysed by D-3-phosphoglycerate dehydrogenase / 2-oxoglutarate reductase: Nitsa_0332.
O-Phospho-L-serine => L-Cysteine. O-Phospho-L-serine + Hydrogen sulfide <=> L-Cysteine + Orthophosphate (R07274, EC 2.5.1.47). Catalysed by cysteine synthase: Nitsa_0153.
1-Aminocyclopropane-1-carboxylate => 2-Oxobutanoate. 1-Aminocyclopropane-1-carboxylate + H2O <=> 2-Oxobutanoate + Ammonia (R00997, EC 3.5.99.7). Catalysed by 1-aminocyclopropane-1-carboxylate deaminase: Nitsa_1363.
(2R)-3-Sulfolactate <=> 3-Sulfopyruvate. (2R)-3-Sulfolactate + NAD+ <=> 3-Sulfopyruvate + NADH + H+ (R07136, EC 1.1.1.37). Catalysed by malate dehydrogenase: Nitsa_0356.

Modules complete in this genome:
Cysteine biosynthesis, serine => cysteine (M00021)
